Response to heavy metals

Organism: Actinidia chinensis
Source: Plant Reactome R-ACH-9618278; GO: response to abiotic stimulus (GO:0009628)

Inferred computationally, by protein orthology, from the curated rice pathway; names of forms and residue numbers follow that pathway's proteins.

Parent pathway: Responses to stimuli: abiotic stimuli and stresses
Contains the pathways:
- Arsenic uptake and detoxification
- Response to Aluminum stress

Participating genes (sub-pathways included) (28): CEY00_Acc02246, CEY00_Acc02295, CEY00_Acc04049, CEY00_Acc05051, CEY00_Acc05750, CEY00_Acc06401, CEY00_Acc07142, CEY00_Acc07243, CEY00_Acc08018, CEY00_Acc08487, CEY00_Acc08536, CEY00_Acc09306, CEY00_Acc10201, CEY00_Acc10808, CEY00_Acc15486, CEY00_Acc17081, CEY00_Acc17938, CEY00_Acc20121, CEY00_Acc20721, CEY00_Acc21361, CEY00_Acc24100, CEY00_Acc24440, CEY00_Acc24820, CEY00_Acc25170, CEY00_Acc29581, CEY00_Acc32222, CEY00_Acc32449, CEY00_Acc33250